L-tyrosine biosynthesis in Actinomadura macrotermitis

Class: Amino-acid biosynthesis. Proteins placed by automatic annotation (unreviewed entries).

Sub-pathway: (4-hydroxyphenyl)pyruvate from prephenate (NAD(+) route)
Step 1 of 1: prephenate dehydrogenase (EC 1.3.1.12). Genes: ACRB68_02200 (A0A7K0BM09)
  prephenate + NAD(+) = 3-(4-hydroxyphenyl)pyruvate + CO2 + NADH [RHEA:13869]
